Protein modification > phosphorylation > protein serine/threonine phosphatase superfamily > PPP Fe-Zn-dependent phosphatase families > PP1-class phosphatase complex
Spirodela polyrhiza, MapMan bin assignment (MapMan store resource 545)

Identifier: 18.4.25.1.1
Parent bin: Protein modification > phosphorylation > protein serine/threonine phosphatase superfamily > PPP Fe-Zn-dependent phosphatase families
Child terms with annotated genes: Protein modification > phosphorylation > protein serine/threonine phosphatase superfamily > PPP Fe-Zn-dependent phosphatase families > PP1-class phosphatase complex > catalytic component (8); Protein modification > phosphorylation > protein serine/threonine phosphatase superfamily > PPP Fe-Zn-dependent phosphatase families > PP1-class phosphatase complex > regulatory component PP1R (1)

Protein modification > phosphorylation > protein serine/threonine phosphatase superfamily > PPP Fe-Zn-dependent phosphatase families > PP1-class phosphatase complex > catalytic component (8):
spipo14g0046100 spipo0g0091300 spipo2g0042700 spipo26g0007800 spipo17g0043300 spipo14g0046000 spipo1g0023000 spipo23g0011200

Protein modification > phosphorylation > protein serine/threonine phosphatase superfamily > PPP Fe-Zn-dependent phosphatase families > PP1-class phosphatase complex > regulatory component PP1R (1):
spipo18g0006800
